Urea cycle in Escherichia coli ERR2221222
Subsystem of AGORA2 Escherichia coli ERR2221222, a genome-scale metabolic model of Escherichia coli ERR2221222, version 2.01. It holds 7 reactions and 8 genes.

1. N-acetylglutamate synthase (ACGS), EC 2.3.1.1
   Acetyl-CoA + L-glutamate → N-acetyl-L-glutamate(2-) + Coenzyme A + proton  (cytosol)
   Genes: ERR2221222.contigs.RAST.CDS.3657

2. Acetylornithine deacetylase, reversible (ACODAr), EC 3.5.1.14, 3.5.1.16
   N(2)-acetyl-L-ornithine + Water ⇌ Acetate + Ornithine  (cytosol)
   Genes: ERR2221222.contigs.RAST.CDS.891

3. ornithine carbamoyltransferase (OCBT), EC 2.1.3.3
   Carbamoyl phosphate + Ornithine ⇌ L-citrulline + proton + hydrogenphosphate  (cytosol)
   Genes: ERR2221222.contigs.RAST.CDS.2867 or ERR2221222.contigs.RAST.CDS.2872

4. Ornithine Decarboxylase (ORNDC), EC 4.1.1.17
   proton + Ornithine → Carbon dioxide + Putrescine  (cytosol)
   Genes: ERR2221222.contigs.RAST.CDS.3299 or ERR2221222.contigs.RAST.CDS.4079

5. Spermidine Synthase (SPMS), EC 2.5.1.16
   S-Adenosylmethioninamine + Putrescine → 5-Methylthioadenosine + proton + Spermidine  (cytosol)
   Genes: ERR2221222.contigs.RAST.CDS.3773

6. N-acetyl-g-glutamyl-phosphate reductase (AGPR), EC 1.2.1.38
   2-acetamido-5-oxopentanoate + Nicotinamide adenine dinucleotide phosphate + hydrogenphosphate ⇌ N-acetyl-L-gamma-glutamyl phosphate(3-) + proton + Nicotinamide adenine dinucleotide phosphate - reduced  (cytosol)
   Genes: ERR2221222.contigs.RAST.CDS.892

7. L-Glutamate 5-Semialdehyde Dehydratase (Spontaneous) (G5SADs)
   L-Glutamate 5-semialdehyde → 1-Pyrroline-5-carboxylate + Water + proton  (cytosol)

Genes: ERR2221222.contigs.RAST.CDS.3657, ERR2221222.contigs.RAST.CDS.891, ERR2221222.contigs.RAST.CDS.892, ERR2221222.contigs.RAST.CDS.2867, ERR2221222.contigs.RAST.CDS.2872, ERR2221222.contigs.RAST.CDS.3299, ERR2221222.contigs.RAST.CDS.4079, ERR2221222.contigs.RAST.CDS.3773